MapMan bin: DNA damage response > homologous recombination repair (HR) > BRCC DNA-damage response complex > component BRCC45
Species: Avicennia marina
Database: MapMan bin assignment (PLAZA 5.0)
Identifier: 14.3.2.3
Parent bin: DNA damage response > homologous recombination repair (HR) > BRCC DNA-damage response complex

Genes assigned to this bin (1):
- MSTRG.1188
